MapMan bin: Protein biosynthesis > organelle machinery > mitochondrial ribosome > large ribosomal subunit proteome > component mtRPL30
Species: Solanum tuberosum
Database: MapMan bin assignment (PLAZA 5.0)
Identifier: 17.7.1.1.27
Parent bin: Protein biosynthesis > organelle machinery > mitochondrial ribosome > large ribosomal subunit proteome

Genes assigned to this bin (1):
- LOC102589641 (50S ribosomal protein L30)
